Organism: Petunia axillaris
Source: MapMan bin assignment (PLAZA 5.0)

Subunit XPD (1):
Peaxi162Scf00161g01216

Subunit SSL1 (4):
Peaxi162Scf00106g02220, Peaxi162Scf00272g00827, Peaxi162Scf00876g00022, Peaxi162Scf00876g00023

Subunit SSL2/XPB (1):
Peaxi162Scf00074g02032

Subunit TFB1 (1):
Peaxi162Scf00212g00616

Subunit TFB2 (1):
Peaxi162Scf00736g00425

Subunit TFB4 (1):
Peaxi162Scf00689g00225

Subunit TFB5 (2):
Peaxi162Scf00051g00316, Peaxi162Scf00078g00627

MapMan bin: DNA damage response > nucleotide excision repair (NER) > multi-functional TFIIh complex > core module
Identifier: 14.6.3.2
Parent bin: DNA damage response > nucleotide excision repair (NER) > multi-functional TFIIh complex
Child terms with annotated genes: DNA damage response > nucleotide excision repair (NER) > multi-functional TFIIh complex > core module > subunit XPD (1); DNA damage response > nucleotide excision repair (NER) > multi-functional TFIIh complex > core module > subunit SSL1 (4); DNA damage response > nucleotide excision repair (NER) > multi-functional TFIIh complex > core module > subunit SSL2/XPB (1); DNA damage response > nucleotide excision repair (NER) > multi-functional TFIIh complex > core module > subunit TFB1 (1); DNA damage response > nucleotide excision repair (NER) > multi-functional TFIIh complex > core module > subunit TFB2 (1); DNA damage response > nucleotide excision repair (NER) > multi-functional TFIIh complex > core module > subunit TFB4 (1); DNA damage response > nucleotide excision repair (NER) > multi-functional TFIIh complex > core module > subunit TFB5 (2)
